flavonoid biosynthesis (in equisetum)

Organism: Brassica oleracea var. oleracea
Source: Boleracea_oleraceaCyc enzyme list, placed on PMN pathways by enzyme name (computationally predicted pathway/genome database)

Identifier: PWY-6787
Pathway class: Flavonoid Biosynthesis
Evidence in the reference record: computational

Summary (from the reference record of this pathway):
Flavonoids are secondary metabolites formed from phenylpropanoid and fatty acid derivatives and have important functions, acting as UV-B protectors [PMID 11724379], attractors of pollinators and seed dispersers, insect feeding attractors, anti-feedants, signal molecules in legume-rhizobium bacteria interactions [PMID 3738520], and fungicides. Flavonoids have also received a lot of attention due to their effect of human health. In some plant species, flavonoids are required for fertility, but this is not the case in Arabidopsis [PMID 8672888]. Biosynthesis is thought to occur in the cytoplasm through enzymes that are associated with the endoplasmatic reticulum membranes [PMID 3321063] where the enzymes form a large, macromolecular complex [PMID 10536025]. The structure of the major flavonoids in Arabidopsis have recently been described [PMID 10514319]. Under greenhouse conditions, only kaempferol glycosides accumulate in Arabidopsis. With higher UV exposure, quercetin metabolites can be detected as well [PMID 10514319]. Most flavonoids accumulate in the vacuole, the cuticular wax and in the cell wall [PMID 10975502]. Flavonoids are secondary metabolites formed from phenylpropanoid and fatty acid derivatives and have important functions, acting as UV-B protectors [PMID 11724379], attractors of pollinators and seed dispersers, insect feeding attractors, anti-feedants, signal molecules in legume-rhizobium bacteria interactions [PMID 3738520], and fungicides. Flavonoids have also received a lot of attention due to their effect of human health. In some plant species, flavonoids are required for fertility, but this is not the case in Arabidopsis [PMID 8672888]. Biosynthesis is thought to occur in the cytoplasm through enzymes that are associated with the endoplasmic reticulum membranes [PMID 3321063] where the enzymes form a large, macromolecular complex [PMID 10536025]. The structure of the major flavonoids in Arabidopsis have recently been described [PMID 10514319]. Under greenhouse conditions, only kaempferol glycosides accumulate in Arabidopsis. With higher UV exposure, quercetin metabolites can be detected as well [PMID 10514319]. Most flavonoids accumulate in the vacuole, the cuticular wax and in the cell wall [PMID 10975502]. Flavonoids constitute a relatively diverse family of aromatic molecules that are derived from Phenylalanine and malonyl-coenzyme A (CoA; via the fatty acidic pathway). [PMID 11402179] There are six major subgroups found in most higher plants: the chalcones, flavones, flavonols, flavandiols, anthocyanins, and condensed tannins (proanthocyanidins); a seventh group, the aurones, are not ubiquitos. Isoflavonoids are found mostly in legumes but also in a small number of non-legume plants and another specialized form of flavonoids, the phlobaphenes (monomers: 3-deoxyanthocyanins), have been detected in only a few species so far. Stilbenes, closely related to flavonoids, are synthesized by yet another group of unrelated species. About this pathway Equisetum arvense L (horsetail) grows in moist areas of temperate regions. The shoot has high levels of silicate and has been traditionally used as a cleansing agent. It is also used for a wide range of medicinal uses as it has a number of secondary metabolites that are bioactive agents[PMID 21301385]. The infertile shoots posses high levels of flavonoids, caffeic esters and complex glucosides. The fertile portion or the sporophyte lacks flavonoids. The equisetum flavonoids were shown to have antioxidant, germination-inhibitory and hepatoprotective effects [PMID 20170379], [PMID 20011829]. The protoflavones; protoapigenin and protogenkwaninare are promising anticarcinogenic agents. This pathway shows the flavonoid biosynthesis in infertile shoots of horsetail. 2-oxoglutarate-dependent dioxygenases convert flavonones, like NAR or eriodictyol, to flavones, dihydroflavonols and flavonols. The expression of flavone synthase I was demonstrated for the first time to occur in a plant taxon outside of Apiaceae [PMID 21353683].

Steps:
1. 3 H+ + (E)-4-coumaroyl-CoA + 3 malonyl-CoA => naringenin chalcone + 3 CO2 + 4 coenzyme A (EC 2.3.1.74; NARINGENIN-CHALCONE-SYNTHASE-RXN)
   enzyme: naringenin-chalcone synthase, encoded by Bo2g150170, Bo2g150150, Bo9g004350, Bo3g042110, Bo3g009440, Bo9g166290, Bo1g010030, Bo3g052930, Bo2g146220
2. naringenin chalcone => (2S)-naringenin (EC 5.5.1.6; APIGNAR-RXN)
   enzyme: Chalcone isomerase, encoded by Bo6g068550, Bo9g177250, Bo8g088480, Bo6g031530, Bo7g117570, Bo8g089480, Bo8g098500, Bo4g098170
3. (2S)-naringenin + dioxygen + NADPH => (2S)-eriodictyol + NADP+ + H2O (EC 1.14.14.82; RXN-7652)
   enzyme: flavonoid 3'-monooxygenase, encoded by Bo9g174900, Bo9g174880, Bo8g107290, Bo5g002640, Bo2g080930, Bo4g007070, Bo4g197250, Bo5g017750, Bo5g111220, Bo4g100090, Bo8g097370, Bo6g118390
4. (2S)-eriodictyol + dioxygen + 2-oxoglutarate => (+)-taxifolin + CO2 + succinate (EC 1.14.11.9; RXN-7775)
   no enzyme is linked to this step in the database
5. (+)-taxifolin + 2-oxoglutarate + dioxygen => quercetin + succinate + CO2 + H2O (EC 1.14.20.6; RXN-527)
   enzyme: Flavonol synthase, encoded by Bo3g103260, Bo9g174290, Bo9g017780, Bo8g076760, Bo9g017770, Bo5g116730, Bo13207s010, Bo17451s010, Bo3g103270, Bo4g115410, Bo4g175880, Bo2g165770, Bo7g089020, Bo8g090360, Bo9g017790, Bo14089s010, Bo3g015180, Bo2g165780, Bo5g116770
6. H+ + (2S)-eriodictyol + NADPH + dioxygen => (2S)-dihydrotricetin + NADP+ + H2O (EC 1.14.13.88; RXN-7921)
   no enzyme is linked to this step in the database
   follows step 3
7. (2S)-eriodictyol + 2-oxoglutarate + dioxygen => luteolin + succinate + CO2 + H2O (EC 1.14.11.22; RXN-7687)
   no enzyme is linked to this step in the database
   follows step 3
8. (2S)-naringenin + 2-oxoglutarate + dioxygen => (+)-dihydrokaempferol + succinate + CO2 (EC 1.14.11.9; NARINGENIN-3-DIOXYGENASE-RXN)
   no enzyme is linked to this step in the database
   follows step 2
9. (+)-dihydrokaempferol + 2-oxoglutarate + dioxygen => kaempferol + succinate + CO2 + H2O + H+ (EC 1.14.11.23; RXN1F-93)
   enzyme: Flavonol synthase, encoded by Bo3g103260, Bo9g174290, Bo9g017780, Bo8g076760, Bo9g017770, Bo5g116730, Bo13207s010, Bo17451s010, Bo3g103270, Bo4g115410, Bo4g175880, Bo2g165770, Bo7g089020, Bo8g090360, Bo9g017790, Bo14089s010, Bo3g015180, Bo2g165780, Bo5g116770
10. (2S)-naringenin + 2-oxoglutarate + dioxygen => apigenin + succinate + CO2 + H2O + H+ (EC 1.14.11.22; RXN-7686)
   no enzyme is linked to this step in the database
   follows step 2

Genes (48): Bo2g150170, Bo2g150150, Bo9g004350, Bo3g042110, Bo3g009440, Bo9g166290, Bo1g010030, Bo3g052930, Bo2g146220, Bo6g068550, Bo9g177250, Bo8g088480, Bo6g031530, Bo7g117570, Bo8g089480, Bo8g098500, Bo4g098170, Bo9g174900, Bo9g174880, Bo8g107290, Bo5g002640, Bo2g080930, Bo4g007070, Bo4g197250, Bo5g017750, Bo5g111220, Bo4g100090, Bo8g097370, Bo6g118390, Bo3g103260, Bo9g174290, Bo9g017780, Bo8g076760, Bo9g017770, Bo5g116730, Bo13207s010, Bo17451s010, Bo3g103270, Bo4g115410, Bo4g175880, Bo2g165770, Bo7g089020, Bo8g090360, Bo9g017790, Bo14089s010, Bo3g015180, Bo2g165780, Bo5g116770
